# Multi-process regulation > circadian clock system > core oscillator protein (LHY/CCA1)

Organism: Quercus lobata
Source: MapMan bin assignment (PLAZA 5.0)

Genes assigned to this bin (1):
- QL08p047700

Identifier: 27.1.1
Parent bin: Multi-process regulation > circadian clock system
